A KEGG organism pathway
Organism: Fluviibacter phosphoraccumulans (Prokaryotes > Bacteria > Betaproteobacteria > Fluviibacter)
Derived from the reference map by orthology, which does not show that the pathway is active here.

Reactions
  L-Alanine <=> D-Alanine (R00401, EC 5.1.1.1). Catalysed by alanine racemase: SHINM1_010240.
  D-Alanine => D-Alanyl-D-alanine. ATP + 2 D-Alanine <=> ADP + Orthophosphate + D-Alanyl-D-alanine (R01150, EC 6.3.2.4). Catalysed by D-alanine-D-alanine ligase: ddl (SHINM1_017210).
  D-Glutamate => UDP-N-acetylmuramoyl-L-alanyl-D-glutamate. ATP + UDP-N-acetylmuramoyl-L-alanine + D-Glutamate <=> ADP + Orthophosphate + UDP-N-acetylmuramoyl-L-alanyl-D-glutamate (R02783, EC 6.3.2.9). Catalysed by UDP-N-acetylmuramoylalanine--D-glutamate ligase: murD (SHINM1_017260).
  L-Glutamate <=> D-Glutamate (R00260, EC 5.1.1.3). Catalysed by glutamate racemase: murI (SHINM1_004120).
  D-Phenylalanine => Phenylpyruvate. D-Phenylalanine + H2O + Quinone <=> Phenylpyruvate + Ammonia + Hydroquinone (R01374, EC 1.4.5.1). Catalysed by D-amino-acid dehydrogenase: dadA (SHINM1_019650).
  LL-2,6-Diaminoheptanedioate <=> meso-2,6-Diaminoheptanedioate (R02735, EC 5.1.1.7). Catalysed by diaminopimelate epimerase: dapF (SHINM1_021670).
  meso-2,6-Diaminoheptanedioate => L-Lysine. meso-2,6-Diaminoheptanedioate <=> L-Lysine + CO2 (R00451, EC 4.1.1.20). Catalysed by diaminopimelate decarboxylase: lysA (SHINM1_021740).

Compounds on the reference map, across all species
Pyruvate; L-Glutamate; 2-Oxoglutarate; Oxaloacetate; Glycine; L-Alanine; L-Lysine; L-Aspartate; L-Arginine; L-Glutamine; L-Serine; L-Methionine; L-Ornithine; L-Phenylalanine; Acetaldehyde; L-Cysteine; D-Alanine; Putrescine; L-Histidine; L-Proline; Phenylpyruvate; L-Threonine; D-Glutamate; D-Aspartate; 5-Aminopentanoate; 2,5-Dioxopentanoate; D-Ornithine; N-Acetyl-L-glutamate; LL-2,6-Diaminoheptanedioate; meso-2,6-Diaminoheptanedioate; UDP-N-acetylmuramoyl-L-alanyl-D-glutamate; D-Lysine; D-Serine; D-Proline; D-Arginine; D-Cysteine; D-Glutamine; D-Threonine; D-Methionine; D-Alanyl-D-alanine; 5-Amino-2-oxopentanoic acid; Hydroxyproline; 4-Methylthio-2-oxobutanoic acid; Bacitracin; Cadaverine; D-Lombricine; 5-Oxo-D-proline; D-Phenylalanine; N-Phospho-D-lombricine; 6-Amino-2-oxohexanoate; 2-Amino-4-oxopentanoic acid; cis-4-Hydroxy-D-proline; 1-Pyrroline-2-carboxylate; 5-Guanidino-2-oxopentanoate; 5-D-Glutamyl-D-glutamyl-peptide; (2R,4S)-2,4-Diaminopentanoate; O-D-Alanyl-poly(ribitol phosphate); 1-Pyrroline-4-hydroxy-2-carboxylate; D-Alanyl-alanyl-poly(glycerolphosphate); (2R,5S)-2,5-Diaminohexanoate; N-Acetyl-D-phenylalanine; 2-Amino-5-oxohexanoate; Linatine; 2-Oxo-4-hydroxy-5-aminovalerate; Pyrrole-2-carboxylate; D-Histidine; Staphylopine; (2S)-2-Amino-4-{[(1R)-1-carboxy-2-(1H-imidazol-4-yl)ethyl]amino}butanoate; N-Acetyl-D-glutamate

This pathway is D-Amino acid metabolism - Fluviibacter phosphoraccumulans.
KEGG pathway fpho00470
Class: Metabolism > Metabolism of other amino acids

Related pathways
  Glycolysis / Gluconeogenesis; Citrate cycle (TCA cycle); Alanine, aspartate and glutamate metabolism; Glycine, serine and threonine metabolism; Cysteine and methionine metabolism; Lysine biosynthesis; Lysine degradation; Arginine and proline metabolism; Histidine metabolism; Phenylalanine metabolism; Peptidoglycan biosynthesis; Pyruvate metabolism
